Lysine degradation - Nocardia sputorum
KEGG pathway nspu00310
Organism: Nocardia sputorum (Prokaryotes > Bacteria > Actinomycetota > Nocardia)
Derived from the reference map by orthology, which does not show that the pathway is active here.
Class: Metabolism > Amino acid metabolism

Reactions:
- 5-Oxopentanoate <=> Glutarate. 5-Oxopentanoate + NAD+ + H2O <=> Glutarate + NADH + H+ (R02401, EC 1.2.1.20). Catalysed by succinate-semialdehyde dehydrogenase / glutarate-semialdehyde dehydrogenase: IFM12276_05350, gabD_1 (IFM12276_16410), gabD2_1 (IFM12276_21820), gabD2_2 (IFM12276_27020), gabD_3 (IFM12276_35510).
- (S)-2-Hydroxyglutarate => 2-Oxoglutarate. (S)-2-Hydroxyglutarate + Quinone <=> 2-Oxoglutarate + Hydroquinone (R12217, EC 1.1.5.13). Catalysed by (S)-2-hydroxyglutarate dehydrogenase: IFM12276_63160.
- Glutaryl-CoA => Crotonoyl-CoA. Glutaryl-CoA + Electron-transferring flavoprotein <=> Crotonoyl-CoA + Reduced electron-transferring flavoprotein + CO2 (R02488, EC 1.3.8.6). Catalysed by glutaryl-CoA dehydrogenase: IFM12276_06850.
- Crotonoyl-CoA => (S)-3-Hydroxybutanoyl-CoA. (S)-3-Hydroxybutanoyl-CoA <=> Crotonoyl-CoA + H2O (R03026, EC 4.2.1.17). Catalysed by enoyl-CoA hydratase: paaG_4 (IFM12276_13150), IFM12276_18220, paaG_5 (IFM12276_29650), echA14 (IFM12276_30740), IFM12276_52120; 3-hydroxyacyl-CoA dehydrogenase / enoyl-CoA hydratase / 3-hydroxybutyryl-CoA epimerase: IFM12276_66880.
- (S)-3-Hydroxybutanoyl-CoA <=> Acetoacetyl-CoA. (S)-3-Hydroxybutanoyl-CoA + NAD+ <=> Acetoacetyl-CoA + NADH + H+ (R01975, EC 1.1.1.35). Catalysed by 3-hydroxyacyl-CoA dehydrogenase / enoyl-CoA hydratase / 3-hydroxybutyryl-CoA epimerase: IFM12276_66880.
- Acetoacetyl-CoA => Acetyl-CoA. 2 Acetyl-CoA <=> CoA + Acetoacetyl-CoA (R00238, EC 2.3.1.9). Catalysed by acetyl-CoA C-acetyltransferase: ltp3 (IFM12276_02140), fadA3 (IFM12276_06790), atoB (IFM12276_34680), IFM12276_35710, IFM12276_51650, IFM12276_60950, fadA2 (IFM12276_61070), IFM12276_66870.
- L-2-Aminoadipate 6-semialdehyde <=> L-2-Aminoadipate (R13037). Catalysed by L-aminoadipate-semialdehyde dehydrogenase: IFM12276_52870.
- Enzyme N6-(dihydrolipoyl)lysine => Enzyme N6-(lipoyl)lysine. Enzyme N6-(dihydrolipoyl)lysine + NAD+ <=> Enzyme N6-(lipoyl)lysine + NADH + H+ (R07618, EC 1.8.1.4). Catalysed by dihydrolipoyl dehydrogenase: IFM12276_29780, IFM12276_58840.
- 4-Trimethylammoniobutanal => 4-Trimethylammoniobutanoate. 4-Trimethylammoniobutanal + NAD+ + H2O <=> 4-Trimethylammoniobutanoate + NADH + H+ (R03283, EC 1.2.1.3). Catalysed by aldehyde dehydrogenase (NAD+): IFM12276_35540, IFM12276_61290.
